Organism: Lupinus albus
Source: MapMan bin assignment (PLAZA 5.0)

Genes assigned to this bin (2):
- Lalb_Chr04g0254381
- Lalb_Chr17g0342751

MapMan bin: Protein translocation > nucleus > nucleocytoplasmic transport > cargo receptor activities > export karyopherin (XPO2)
Identifier: 23.5.1.2.10
Parent bin: Protein translocation > nucleus > nucleocytoplasmic transport > cargo receptor activities
